Pathway: Galactose metabolism - Streptomyces alboflavus
KEGG pathway salf00052
Organism: Streptomyces alboflavus (Prokaryotes > Bacteria > Actinomycetota > Streptomyces)
Projected from a reference pathway through KEGG orthologs, so not all of it need apply to this organism.
Class: Metabolism > Carbohydrate metabolism

## Galactose degradation, Leloir pathway, galactose => alpha-D-glucose-1P (module M00632, complete in this genome)
(1) D-Galactose <=> alpha-D-Galactose (R10619, EC 5.1.3.3). Catalysed by aldose 1-epimerase: SMD44_04632.
(2) alpha-D-Galactose => alpha-D-Galactose 1-phosphate. ATP + alpha-D-Galactose <=> ADP + alpha-D-Galactose 1-phosphate (R01092, EC 2.7.1.6). Catalysed by galactokinase: galK (SMD44_03497).
(3) alpha-D-Galactose 1-phosphate + UDP-glucose <=> UDP-alpha-D-galactose + D-Glucose 1-phosphate. UDP-glucose + alpha-D-Galactose 1-phosphate <=> D-Glucose 1-phosphate + UDP-alpha-D-galactose (R00955, EC 2.7.7.12). Catalysed by UDPglucose--hexose-1-phosphate uridylyltransferase: galT (SMD44_03495).
(4) UDP-alpha-D-galactose <=> UDP-glucose. UDP-glucose <=> UDP-alpha-D-galactose (R00291, EC 5.1.3.2). Catalysed by UDP-glucose 4-epimerase: SMD44_00909, galE (SMD44_03314), galE (SMD44_03496), galE (SMD44_04236), galE (SMD44_04933).

## Further reactions
- D-Galactonate => 2-Dehydro-3-deoxy-D-galactonate. D-Galactonate <=> 2-Dehydro-3-deoxy-D-galactonate + H2O (R03033, EC 4.2.1.6). Catalysed by galactonate dehydratase: dgoD (SMD44_07193), dgoD (SMD44_08481).
- D-Tagatose 6-phosphate <=> D-Tagatose 1,6-bisphosphate. D-Tagatose 6-phosphate + ATP <=> D-Tagatose 1,6-bisphosphate + ADP (R03236, EC 2.7.1.11). Catalysed by ATP-dependent phosphofructokinase / diphosphate-dependent phosphofructokinase: pfkA (SMD44_01189), pfkA (SMD44_02326), pfkA (SMD44_05984).
- Lactose => alpha-D-Glucose + D-Galactose. Lactose + H2O <=> alpha-D-Glucose + D-Galactose (R01678, EC 3.2.1.23). Catalysed by beta-galactosidase: lacZ (SMD44_06751).
- alpha-D-Glucose <=> alpha-D-Glucose 6-phosphate. ATP + alpha-D-Glucose <=> ADP + alpha-D-Glucose 6-phosphate (R01786, EC 2.7.1.2). Catalysed by glucokinase: glk (SMD44_01017), glk (SMD44_02333), glk (SMD44_03867), glk (SMD44_06897).
- Galactan => D-Galactose. Galactan + H2O <=> D-Galactose + Galactan (R01105, EC 3.2.1.23). Catalysed by beta-galactosidase: lacZ; beta-galactosidase: bgaB (SMD44_00317), bgaB (SMD44_02202), bgaB (SMD44_02802).
- alpha-D-Galactosyl-(1->3)-1D-myo-inositol <=> D-Galactose + myo-Inositol. alpha-D-Galactosyl-(1->3)-1D-myo-inositol + H2O <=> myo-Inositol + D-Galactose (R01194, EC 3.2.1.22). Catalysed by alpha-galactosidase: melA (SMD44_00426); alpha-galactosidase: SMD44_01015, SMD44_07328.
- Raffinose => Sucrose. Raffinose + H2O <=> D-Galactose + Sucrose (R01103, EC 3.2.1.22). Catalysed by alpha-galactosidase: melA; alpha-galactosidase: SMD44_01015, SMD44_07328.
- Sucrose => D-Glucose + D-Fructose. Sucrose + H2O <=> D-Fructose + D-Glucose (R00801, EC 3.2.1.20). Catalysed by alpha-glucosidase: SMD44_01123, SMD44_01407, SMD44_02449, SMD44_07899.
- Melibiose => D-Galactose + D-Glucose. Melibiose + H2O <=> D-Galactose + D-Glucose (R01101, EC 3.2.1.22). Catalysed by alpha-galactosidase: melA; alpha-galactosidase: SMD44_01015, SMD44_07328.
- Stachyose => D-Galactose + Raffinose. Stachyose + H2O <=> Raffinose + D-Galactose (R03634, EC 3.2.1.22). Catalysed by alpha-galactosidase: melA; alpha-galactosidase: SMD44_01015, SMD44_07328.
- D-Gal alpha 1->6D-Gal alpha 1->6D-Glucose => Melibiose + D-Galactose. D-Gal alpha 1->6D-Gal alpha 1->6D-Glucose + H2O <=> D-Galactose + Melibiose (R05549, EC 3.2.1.22). Catalysed by alpha-galactosidase: melA; alpha-galactosidase: SMD44_01015, SMD44_07328.
- D-Glucose 1-phosphate <=> UDP-glucose. UTP + D-Glucose 1-phosphate <=> Diphosphate + UDP-glucose (R00289, EC 2.7.7.9). Catalysed by UTP--glucose-1-phosphate uridylyltransferase: SMD44_03555.
- 3-beta-D-Galactosyl-sn-glycerol <=> Glycerol + D-Galactose. 3-beta-D-Galactosyl-sn-glycerol + H2O <=> D-Galactose + Glycerol (R01104, EC 3.2.1.22). Catalysed by alpha-galactosidase: melA; alpha-galactosidase: SMD44_01015, SMD44_07328.
- Epimelibiose <=> D-Mannose + D-Galactose. Epimelibiose + H2O <=> D-Mannose + D-Galactose (R01329, EC 3.2.1.22). Catalysed by alpha-galactosidase: melA; alpha-galactosidase: SMD44_01015, SMD44_07328.
- Melibiitol <=> D-Sorbitol + D-Galactose. Melibiitol + H2O <=> D-Sorbitol + D-Galactose (R02926, EC 3.2.1.22). Catalysed by alpha-galactosidase: melA; alpha-galactosidase: SMD44_01015, SMD44_07328.

## Modules complete in this genome
- Galactose degradation, Leloir pathway, galactose => alpha-D-glucose-1P (M00632)
- UDP-Gal biosynthesis, Gal => UDP-Gal (M00554)
